# RNA biosynthesis > DNA-dependent RNA polymerase (Pol) complexes > Pol II catalytic components > subunit 2

Organism: Triticum aestivum
Source: MapMan bin assignment (PLAZA 5.0)

Genes assigned to this bin (3):
- LOC123104907 (DNA-directed RNA polymerase II subunit RPB2-like)
- LOC123113196 (DNA-directed RNA polymerase II subunit RPB2)
- LOC123122719 (DNA-directed RNA polymerase II subunit RPB2)

Identifier: 15.1.2.2
Parent bin: RNA biosynthesis > DNA-dependent RNA polymerase (Pol) complexes > Pol II catalytic components
